Cobalamin transport and metabolism - Pseudomonas entomophila
KEGG pathway pen04980
Organism: Pseudomonas entomophila (Prokaryotes > Bacteria > other Gammaproteobacteria > Pseudomonas)
Derived from the reference map by orthology, which does not show that the pathway is active here.
Class: Organismal Systems > Digestive system

[Interactions and regulation (reference wiring, genes placed by orthology)]
  Key: -> activation, -| inhibition, => induced expression, =| repressed expression, --- binding, -+- dissociation, ..> indirect effect, -/- lost interaction, ... state change.
  PSEEN4473 [MMAB] -> Cob(II)alamin (binding/association)

[Genes]
  PSEEN4473: putative Cob(I)yrinic acid a,c-diamide adenosyltransferase [K00798; EC 2.5.1.17]
  metH (PSEEN3382): methionine synthase [K00548; EC 2.1.1.13]
